MapMan bin: Cell division > cytokinesis > endoplasmic reticulum (ER) reorganisation
Species: Cucumis sativus
Database: MapMan bin assignment (MapMan store resource 536)
Identifier: 13.4.5
Parent bin: Cell division > cytokinesis
Child terms with annotated genes: Cell division > cytokinesis > endoplasmic reticulum (ER) reorganisation > ER-tubule curvature-inducing protein (Reticulon) (9); Cell division > cytokinesis > endoplasmic reticulum (ER) reorganisation > ER tubulae formation factor (RHD3/RL) (3); Cell division > cytokinesis > endoplasmic reticulum (ER) reorganisation > regulatory E3 ubiquitin protein ligase (LUNAPARK) (1); Cell division > cytokinesis > endoplasmic reticulum (ER) reorganisation > ER body formation factor (NAIP) (3)

Cell division > cytokinesis > endoplasmic reticulum (ER) reorganisation > ER-tubule curvature-inducing protein (Reticulon) (9):
csav3_1g006910, csav3_3g008540, csav3_3g018220, csav3_3g021710, csav3_3g034220, csav3_4g007510, csav3_5g002290, csav3_6g000910, csav3_6g002270

Cell division > cytokinesis > endoplasmic reticulum (ER) reorganisation > ER tubulae formation factor (RHD3/RL) (3):
- csav3_6g018500
- csav3_7g034810
- csav3_1g046660

Cell division > cytokinesis > endoplasmic reticulum (ER) reorganisation > regulatory E3 ubiquitin protein ligase (LUNAPARK) (1):
- csav3_3g046920

Cell division > cytokinesis > endoplasmic reticulum (ER) reorganisation > ER body formation factor (NAIP) (3):
- csav3_3g013990
- csav3_6g005560
- csav3_6g013640
